One subsystem of EMBL GEMs Fontibacillus panacisegetis DSM 28129, a genome-scale metabolic model of Fontibacillus panacisegetis DSM 28129: 3 reactions and 3 genes.
The model file names no subsystems; reactions are grouped by the subsystem or pathway that their identifiers have in BiGG, VMH, KEGG or MetaCyc, so a group may be only a fragment of its pathway.

1. Inorganic diphosphatase, EC 3.6.1.1
   H2O + Diphosphate -> H+ + 2 Phosphate  (cytosol)
   Genes: WP_091227392.1 or WP_091233194.1

2. Inorganic triphosphatase, EC 3.6.1.25
   H2O + Inorganic triphosphate -> H+ + Phosphate + Diphosphate  (cytosol)
   Genes: WP_091233194.1

3. Phosphoenolpyruvate carboxylase, EC 4.1.1.31
   CO2 + H2O + Phosphoenolpyruvate -> H+ + Oxaloacetate + Phosphate  (cytosol)
   Genes: WP_091227602.1

Subsystem: Anaplerotic Reactions